Organism: Marchantia polymorpha
Source: MapMan bin assignment (MapMan store resource 538)

Genes assigned to this bin (1):
- mapoly0020s0090

MapMan bin: Lipid metabolism > fatty acid metabolism > plastidial fatty acid synthase (ptFAS) system > termination of fatty acid chains > oleoyl-ACP thioesterase (FATA)
Identifier: 5.1.4.7.1
Parent bin: Lipid metabolism > fatty acid metabolism > plastidial fatty acid synthase (ptFAS) system > termination of fatty acid chains
